Organism: Phyllobacterium pellucidum. Proteins placed by automatic annotation (unreviewed entries).

Sub-pathway: isopentenyl diphosphate from 1-deoxy-D-xylulose 5-phosphate
Step 3 of 6: 4-(cytidine 5'-diphospho)-2-C-methyl-D-erythritol kinase (EC 2.7.1.148). Genes: ispE (HQ945_03740, A0A849VQS4)
  4-CDP-2-C-methyl-D-erythritol + ATP = 4-CDP-2-C-methyl-D-erythritol 2-phosphate + ADP + H(+) [RHEA:18437]
Step 4 of 6: 2-C-methyl-D-erythritol 2,4-cyclodiphosphate synthase (EC 4.6.1.12); 2-C-methyl-D-erythritol 4-phosphate cytidylyltransferase (EC 2.7.7.60). Genes: ispDF (HQ945_22210, A0A849VVG2)
  4-CDP-2-C-methyl-D-erythritol 2-phosphate = 2-C-methyl-D-erythritol 2,4-cyclic diphosphate + CMP [RHEA:23864]
  2-C-methyl-D-erythritol 4-phosphate + CTP + H(+) = 4-CDP-2-C-methyl-D-erythritol + diphosphate [RHEA:13429]
Step 5 of 6: (E)-4-hydroxy-3-methylbut-2-enyl-diphosphate synthase (flavodoxin) (EC 1.17.7.3). Genes: ispG (HQ945_14600, A0A849VSB6)
  (2E)-4-hydroxy-3-methylbut-2-enyl diphosphate + oxidized [flavodoxin] + H2O + 2 H(+) = 2-C-methyl-D-erythritol 2,4-cyclic diphosphate + reduced [flavodoxin] [RHEA:43604]
Step 6 of 6: 4-hydroxy-3-methylbut-2-enyl diphosphate reductase (EC 1.17.7.4). Genes: ispH (HQ945_03510, A0A849VKN2)
  dimethylallyl diphosphate + 2 oxidized [2Fe-2S]-[ferredoxin] + H2O = (2E)-4-hydroxy-3-methylbut-2-enyl diphosphate + 2 reduced [2Fe-2S]-[ferredoxin] + 2 H(+) [RHEA:24825]
  isopentenyl diphosphate + 2 oxidized [2Fe-2S]-[ferredoxin] + H2O = (2E)-4-hydroxy-3-methylbut-2-enyl diphosphate + 2 reduced [2Fe-2S]-[ferredoxin] + 2 H(+) [RHEA:24488]

Pathway: isopentenyl diphosphate biosynthesis via DXP pathway (isoprenoid biosynthesis) in Phyllobacterium pellucidum.
